Organism: Imtechella halotolerans K1. Proteins placed by automatic annotation (unreviewed entries).

Sub-pathway: pyridoxal 5'-phosphate from pyridoxine 5'-phosphate
Step 1 of 1: pyridoxal 5'-phosphate synthase (EC 1.4.3.5). Genes: pdxH (W5A_10839, I0W9H1)
  pyridoxine 5'-phosphate + O2 = pyridoxal 5'-phosphate + H2O2 [RHEA:15149]
  pyridoxamine 5'-phosphate + O2 + H2O = pyridoxal 5'-phosphate + H2O2 + NH4(+) [RHEA:15817]

Pathway: pyridoxal 5'-phosphate salvage (cofactor metabolism) in Imtechella halotolerans K1.
